Phytohormone action > gibberellin > modification and degradation > gibberellin-A12 hydration enzyme (GAS2)
Oryza sativa Japonica Group, MapMan bin assignment (MapMan store resource 541)

Identifier: 11.6.3.3
Parent bin: Phytohormone action > gibberellin > modification and degradation

Genes assigned to this bin (2):
- LOC4346321 (probable 2-oxoglutarate-dependent dioxygenase SLC1)
- LOC4347916 (probable 2-oxoglutarate-dependent dioxygenase SLC2)
